Pathway: D-Amino acid metabolism - Evansella cellulosilytica
KEGG pathway bco00470
Organism: Evansella cellulosilytica (Prokaryotes > Bacteria > Bacilli > Evansella)
Projected from a reference pathway through KEGG orthologs, so not all of it need apply to this organism.
Class: Metabolism > Metabolism of other amino acids

## Reactions
- D-Ornithine <=> 5-Amino-2-oxopentanoic acid. D-Ornithine + 2-Oxo acid <=> 5-Amino-2-oxopentanoic acid + D-Amino acid (R02459, EC 2.6.1.21). Catalysed by D-alanine transaminase: Bcell_3116.
- D-Arginine <=> 5-Guanidino-2-oxopentanoate. D-Arginine + 2-Oxo acid <=> 5-Guanidino-2-oxopentanoate + D-Amino acid (R02924, EC 2.6.1.21). Catalysed by D-alanine transaminase: Bcell_3116.
- L-Alanine <=> D-Alanine (R00401, EC 5.1.1.1). Catalysed by alanine racemase: Bcell_0339.
- D-Alanine <=> Pyruvate. D-Alanine + 2-Oxoglutarate <=> Pyruvate + D-Glutamate (R01148, EC 2.6.1.21). Catalysed by D-alanine transaminase: Bcell_3116.
- D-Alanine => D-Alanyl-D-alanine. ATP + 2 D-Alanine <=> ADP + Orthophosphate + D-Alanyl-D-alanine (R01150, EC 6.3.2.4). Catalysed by D-alanine-D-alanine ligase: Bcell_2820, Bcell_3337, Bcell_2290.
- D-Alanine <=> Pyruvate. D-Amino acid + Pyruvate <=> 2-Oxo acid + D-Alanine (R01344, EC 2.6.1.21). Catalysed by D-alanine transaminase: Bcell_3116.
- L-Aspartate <=> D-Aspartate (R00491, EC 5.1.1.13). Catalysed by aspartate racemase: Bcell_2817.
- D-Glutamine => D-Glutamate. D-Glutamine + H2O <=> D-Glutamate + Ammonia (R01579, EC 3.5.1.2). Catalysed by phosphoribosylformylglycinamidine synthase subunit PurQ / glutaminase: Bcell_0418.
- D-Glutamate => UDP-N-acetylmuramoyl-L-alanyl-D-glutamate. ATP + UDP-N-acetylmuramoyl-L-alanine + D-Glutamate <=> ADP + Orthophosphate + UDP-N-acetylmuramoyl-L-alanyl-D-glutamate (R02783, EC 6.3.2.9). Catalysed by UDP-N-acetylmuramoylalanine--D-glutamate ligase: Bcell_2593.
- L-Glutamate <=> D-Glutamate (R00260, EC 5.1.1.3). Catalysed by glutamate racemase: Bcell_3149.
- D-Phenylalanine <=> Phenylpyruvate. D-Phenylalanine + 2-Oxoglutarate <=> Phenylpyruvate + D-Glutamate (R01582, EC 2.6.1.21). Catalysed by D-alanine transaminase: Bcell_3116.
- D-Cysteine => Pyruvate. D-Cysteine + H2O <=> Hydrogen sulfide + Ammonia + Pyruvate (R01874, EC 4.4.1.15). Catalysed by D-cysteine desulfhydrase: Bcell_1078.
- LL-2,6-Diaminoheptanedioate <=> meso-2,6-Diaminoheptanedioate (R02735, EC 5.1.1.7). Catalysed by diaminopimelate epimerase: Bcell_3406.
- meso-2,6-Diaminoheptanedioate => L-Lysine. meso-2,6-Diaminoheptanedioate <=> L-Lysine + CO2 (R00451, EC 4.1.1.20). Catalysed by diaminopimelate decarboxylase: Bcell_1800.
- D-Lysine => 6-Amino-2-oxohexanoate. D-Lysine + 2-Oxo acid <=> 6-Amino-2-oxohexanoate + D-Amino acid (R02851, EC 2.6.1.21). Catalysed by D-alanine transaminase: Bcell_3116.
